Protoporphyrin-IX biosynthesis in Fulvimarina pelagi HTCC2506

Class: Porphyrin-containing compound metabolism. Proteins placed by automatic annotation (unreviewed entries).

Sub-pathway: 5-aminolevulinate from glycine
Step 1 of 1: 5-aminolevulinate synthase (EC 2.3.1.37). Genes: FP2506_11857 (Q0FYQ8), FP2506_05906 (Q0G7L5)
  succinyl-CoA + glycine + H(+) = 5-aminolevulinate + CO2 + CoA [RHEA:12921]

Sub-pathway: coproporphyrinogen-III from 5-aminolevulinate
Step 1 of 4: porphobilinogen synthase (EC 4.2.1.24). Genes: FP2506_07876 (Q0G6H1)
  2 5-aminolevulinate = porphobilinogen + 2 H2O + H(+) [RHEA:24064]
Step 2 of 4: hydroxymethylbilane synthase (EC 2.5.1.61). Genes: hemC (FP2506_14084, Q0G4B3)
  4 porphobilinogen + H2O = hydroxymethylbilane + 4 NH4(+) [RHEA:13185]
Step 4 of 4: uroporphyrinogen decarboxylase (EC 4.1.1.37). Genes: hemE (FP2506_15329, Q0G3L4)
  uroporphyrinogen III + 4 H(+) = coproporphyrinogen III + 4 CO2 [RHEA:19865]

Sub-pathway: protoporphyrin-IX from protoporphyrinogen-IX
Step 1 of 1. Genes: FP2506_15324 (Q0G3L5)
  protoporphyrinogen IX + 3 A = protoporphyrin IX + 3 AH2 [RHEA:62000]
